MapMan bin: Photosynthesis > photophosphorylation > linear electron flow > ferredoxin electron carrier activities
Species: Quercus lobata
Database: MapMan bin assignment (PLAZA 5.0)
Identifier: 1.1.5.1
Parent bin: Photosynthesis > photophosphorylation > linear electron flow
Child terms with annotated genes: Photosynthesis > photophosphorylation > linear electron flow > ferredoxin electron carrier activities > NADP-reduction-targeted ferredoxin (Fd) (3); Photosynthesis > photophosphorylation > linear electron flow > ferredoxin electron carrier activities > non-NADP-reduction-targeted ferredoxin (FdC) (2)

Photosynthesis > photophosphorylation > linear electron flow > ferredoxin electron carrier activities > NADP-reduction-targeted ferredoxin (Fd) (3):
FD1, LOC115979331, LOC115987488

Photosynthesis > photophosphorylation > linear electron flow > ferredoxin electron carrier activities > non-NADP-reduction-targeted ferredoxin (FdC) (2):
FDC1, FDC2
